EMBL GEMs Glaciecola nitratireducens FR1064: PHAs Metabolism
Organism: Glaciecola nitratireducens FR1064
16 reactions and 2 genes.
The model file names no subsystems; reactions are grouped by the subsystem or pathway that their identifiers have in BiGG, VMH, KEGG or MetaCyc, so a group may be only a fragment of its pathway.

reaction | equation | compartment | EC | gene rule | PMID
3HAACOAT60: 3 Hydroxyacyl ACPCoA Transacylase | (R)-3-Hydroxyhexanoyl-[acyl-carrier protein] + Coenzyme A ⇌ Acyl carrier protein + (R)-Hydroxyhexanoyl-CoA | cytosol | - | - | -
PHAPC60 | (R)-Hydroxyhexanoyl-CoA + Medium-chain length Polyhydroxyalkanoate growing. → Coenzyme A + C6:0-Medium-chain length Polyhydroxyalkanoate | cytosol | - | WP_014107442.1 | -
DPHAPC60 | Coenzyme A + C6:0-Medium-chain length Polyhydroxyalkanoate → (R)-Hydroxyhexanoyl-CoA + Medium-chain length Polyhydroxyalkanoate growing. | cytosol | - | - | -
RHACOAR60: 3R  3 Hydroxyacyl CoANADP oxidoreductase | 3-Oxohexanoyl-CoA + H+ + Nicotinamide adenine dinucleotide phosphate - reduced ⇌ Nicotinamide adenine dinucleotide phosphate + (R)-Hydroxyhexanoyl-CoA | cytosol | 1.1.1.36 | WP_014107436.1 | -
PHAPC100 | (R)-Hydroxydecanoyl-CoA + Medium-chain length Polyhydroxyalkanoate growing. → Coenzyme A + C10:0-Medium-chain length Polyhydroxyalkanoate. | cytosol | - | WP_014107442.1 | -
DPHAPC100 | Coenzyme A + C10:0-Medium-chain length Polyhydroxyalkanoate. → (R)-Hydroxydecanoyl-CoA + Medium-chain length Polyhydroxyalkanoate growing. | cytosol | - | - | -
PHAPC120 | (R)-3-Hydroxydodecanoyl-CoA + Medium-chain length Polyhydroxyalkanoate growing. → Coenzyme A + C12:0-Medium-chain length Polyhydroxyalkanoate. | cytosol | - | WP_014107442.1 | -
DPHAPC120 | Coenzyme A + C12:0-Medium-chain length Polyhydroxyalkanoate. → (R)-3-Hydroxydodecanoyl-CoA + Medium-chain length Polyhydroxyalkanoate growing. | cytosol | - | - | -
PHAPC121 | (R)-Hydroxydodecanoyl-5-en-CoA + Medium-chain length Polyhydroxyalkanoate growing. → Coenzyme A + C12:1-Medium-chain length Polyhydroxyalkanoate. | cytosol | - | WP_014107442.1 | -
DPHAPC121 | Coenzyme A + C12:1-Medium-chain length Polyhydroxyalkanoate. → (R)-Hydroxydodecanoyl-5-en-CoA + Medium-chain length Polyhydroxyalkanoate growing. | cytosol | - | - | -
PHAPC140 | (R)-3-hydroxytetradecanoyl-coa + Medium-chain length Polyhydroxyalkanoate growing. → Coenzyme A + C14:0-Medium-chain length Polyhydroxyalkanoate. | cytosol | - | WP_014107442.1 | -
DPHAPC140 | Coenzyme A + C14:0-Medium-chain length Polyhydroxyalkanoate. → (R)-3-hydroxytetradecanoyl-coa + Medium-chain length Polyhydroxyalkanoate growing. | cytosol | - | - | -
PHAPC141 | (R)-3-hydroxy-cis-myristol-7-eoyl-CoA + Medium-chain length Polyhydroxyalkanoate growing. → Coenzyme A + C14:1-Medium-chain length Polyhydroxyalkanoate. | cytosol | - | WP_014107442.1 | -
DPHAPC141 | Coenzyme A + C14:1-Medium-chain length Polyhydroxyalkanoate. → (R)-3-hydroxy-cis-myristol-7-eoyl-CoA + Medium-chain length Polyhydroxyalkanoate growing. | cytosol | - | - | -
PHAPC80 | (R)-Hydroxyoctanoyl-CoA + Medium-chain length Polyhydroxyalkanoate growing. → Coenzyme A + C8:0-Medium-chain length Polyhydroxyalkanoate. | cytosol | - | WP_014107442.1 | -
DPHAPC80 | Coenzyme A + C8:0-Medium-chain length Polyhydroxyalkanoate. → (R)-Hydroxyoctanoyl-CoA + Medium-chain length Polyhydroxyalkanoate growing. | cytosol | - | - | -